Organism: Drosophila melanogaster

Inferred computationally, by protein orthology, from the curated human pathway; names of forms and residue numbers follow that pathway's proteins.

Steps, following the curated links (steps without a link are placed after those that make their inputs):

1. NF-kappa-B inhibitor binds NF-kappa-B complex
Inputs: cact + NFKB1(1-433), NFKB2(1-454):RELA
Outputs: NFkB inhibitor:NFkB complex
Takes place in: cytosol
Where:
  NFKB1(1-433), NFKB2(1-454):RELA = complex of Homologues of RELA, Rel(1-433)
  Homologues of RELA = any of dl(1-551), Dif(1-551)
  NFkB inhibitor:NFkB complex = complex of cact, NFKB1(1-433), NFKB2(1-454):RELA
Evidence (PubMed): 22435546, 21094161, 15145317, 21203422, 9865693, 17072323, 22435548, 10837071
Next: step 2
Leads on, in another pathway, to: Active IKK Complex phosphorylates NF-kappa-B inhibitor

2. Active IKBKB phosphorylates NF-kappa-B inhibitor
Inputs: 4 ATP + NFkB inhibitor:NFkB complex
Outputs: phospho-cact {O-phospho-L-serine at 32, O-phospho-L-serine at 36} + 4 ADP + NFKB1(1-433), NFKB2(1-454):RELA
Takes place in: cytosol
Enzyme or catalyst: CHUK:p-S177,S181-IKBKB:IKBKG, protein serine/threonine kinase activity (active unit: p-S177,S181-IKBKB (IKKbeta)) (EC 2.7.11.-)
Inhibited by: NKIRAS
Where:
  CHUK:p-S177,S181-IKBKB:IKBKG = complex of CHUK (IKKbeta), p-S177,S181-IKBKB (IKKbeta), IKBKG (key)
  p-S177,S181-IKBKB (IKKbeta): with O-phospho-L-serine at 177, O-phospho-L-serine at 181
  NKIRAS = any of NKIRAS1 (kappaB-Ras), NKIRAS2 (kappaB-Ras)
Evidence (PubMed): 19666475, 10723127, 27701768, 12221085, 17047224
Next: step 3

3. NF-kappa-B complex is transported from cytosol to nucleus
Inputs: NFKB1(1-433), NFKB2(1-454):RELA [cytosol]
Outputs: NFKB1(1-433), NFKB2(1-454):RELA [nucleoplasm]
Evidence (PubMed): 10723127, 16056267, 15145317
Follows, from another pathway: Active IKK Complex phosphorylates NF-kappa-B inhibitor

4. Ubiquitination of IKBKG by TRAF6
Inputs: CHUK:p-S177,S181-IKBKB:IKBKG + 3 ubiquitin + UBE2N:UBE2V1
Outputs: CHUK:p-S177,S181-IKBKB:pUb-IKBKG + UBE2N:UBE2V1
Takes place in: cytosol
Enzyme or catalyst: p-IRAK2:K63-linked pUb oligo-TRAF6:free K63-linked pUb:p-TAK1complex, ubiquitin-protein transferase activity (active unit: K63polyUb-TRAF6) (EC 6.3.2.19)
Inhibited by: CHUK:IKBKB:IKBKG:USP18
Where:
  ubiquitin = any of UBI-P63E 12 (RpL40), Ubi-p5E(1-76), UBI-P63E 1, UBI-P63E 2, UBI-P63E 3, UBI-P63E 11 (RpS27A), RpS27A(77-152)
  UBE2N:UBE2V1 = complex of ben, Uev1A
  CHUK:p-S177,S181-IKBKB:pUb-IKBKG = complex of CHUK (IKKbeta), K63polyUb-IKBKG (key), p-S177,S181-IKBKB (IKKbeta)
  K63polyUb-IKBKG (key): with ubiquitinylated lysine at 321, ubiquitinylated lysine at 325, ubiquitinylated lysine at 326, ubiquitinylated lysine
  p-IRAK2:K63-linked pUb oligo-TRAF6:free K63-linked pUb:p-TAK1complex = complex of 3 K63polyUb, 3 p-T184,T187-MAP3K7 (Tak1), p-IRAK2:K63-linked pUb oligo-TRAF6
  p-T184,T187-MAP3K7 (Tak1): with O-phospho-L-threonine at 184, O-phospho-L-threonine at 187
  p-IRAK2:K63-linked pUb oligo-TRAF6 = complex of 3 K63polyUb-TRAF6, p-IRAK2 (pll)
  K63polyUb-TRAF6: with ubiquitinylated lysine at 124
  p-IRAK2 (pll): with phosphorylated residue
  CHUK:IKBKB:IKBKG:USP18 = complex of puf(1-372), CHUK:IKBKB:IKBKG
  CHUK:IKBKB:IKBKG = complex of CHUK (IKKbeta), IKBKB (IKKbeta), IKBKG (key)
Evidence (PubMed): 17728323, 17047224

5. CHUK, IKBKB and IKBKG form IKK complex
Inputs: IKBKB (IKKbeta) + CHUK (IKKbeta) + IKBKG (key)
Outputs: CHUK:IKBKB:IKBKG
Takes place in: cytosol
Evidence (PubMed): 17000764, 18462684, 9751060, 7479848, 20066092

Genes (sub-pathways included) (24): CG42360, Damm, Dcp-1, Decay, Dif, Drice, IKKbeta, Regnase-1, Rel, RpL40, RpS27A, Strica, Tak1, Traf6, Ubi-p5E, Ubi-p63E, Uev1A, ben, cact, dl, kappaB-Ras, key, pll, puf

Pathway: TAK1-dependent IKK and NF-kappa-B activation
Reactome R-DME-445989

Parent pathway: MyD88 cascade initiated on plasma membrane; Toll Like Receptor 3 (TLR3) Cascade; TRAF6 mediated induction of NFkB and MAP kinases upon TLR7/8 or 9 activation; MyD88:MAL(TIRAP) cascade initiated on plasma membrane; TRIF (TICAM1)-mediated TLR4 signaling; Interleukin-1 signaling
Contains the pathways:
- Regulation of NF-kappa B signaling

Evidence (PubMed): 11460167, 15145317, 15837794